Organism: Mesonia phycicola. Proteins placed by automatic annotation (unreviewed entries).

Sub-pathway: (S)-dihydroorotate from bicarbonate
Step 1 of 3: carbamoyl-phosphate synthase (glutamine-hydrolyzing) (EC 6.3.5.5); glutaminase (EC 3.5.1.2). Genes: carA (SAMN04488096_101483, A0A1M6AWQ0)
  hydrogencarbonate + L-glutamine + 2 ATP + H2O = carbamoyl phosphate + L-glutamate + 2 ADP + phosphate + 2 H(+) [RHEA:18633]
  L-glutamine + H2O = L-glutamate + NH4(+) [RHEA:15889]
Step 2 of 3: aspartate carbamoyltransferase (EC 2.1.3.2). Genes: pyrB (SAMN04488096_102165, A0A1M6BQJ3)
  carbamoyl phosphate + L-aspartate = N-carbamoyl-L-aspartate + phosphate + H(+) [RHEA:20013]

Sub-pathway: orotate from (S)-dihydroorotate (quinone route)
Step 1 of 1: dihydroorotate dehydrogenase (quinone) (EC 1.3.5.2). Genes: pyrD (SAMN04488096_10890, A0A1M6GKW9)
  (S)-dihydroorotate + a quinone = orotate + a quinol [RHEA:30187]

Sub-pathway: UMP from orotate
Step 1 of 2: orotate phosphoribosyltransferase (EC 2.4.2.10). Genes: pyrE (SAMN04488096_101183, A0A1M6AB96)
  orotidine 5'-phosphate + diphosphate = orotate + 5-phospho-alpha-D-ribose 1-diphosphate [RHEA:10380]
Step 2 of 2: orotidine-5'-phosphate decarboxylase (EC 4.1.1.23). Genes: SAMN04488096_108134 (A0A1M6GNZ4)
  orotidine 5'-phosphate + H(+) = UMP + CO2 [RHEA:11596]

Pathway: UMP biosynthesis via de novo pathway (pyrimidine metabolism) in Mesonia phycicola.
